Organism: Aethionema arabicum
Source: PlantRegMap
Method: promoter motif matches that lie in conserved elements or pass the FunTFBS conservation filter

Targets with a functional binding site (FunTFBS) (40):
AA13G00072, AA32G00676, AA46G00070, AA53G00857, AA17G00044, AA2G00075, AA40G00569, AA40G00049, AA26G00536, AA32G00344, AA27G00214, AA40G00300, AA103G00009, AA32G00792, AA57G00127, AA19G00343, AA37G00034, AA19G00102, AA32G01108, AA10G00439, AA96G00068, AA112G00012, AA15G00202, AA16G00026, AA10G00222,
AA39G00050, AA26G00783, AA8G00126, AA42G00053, AA30G00357, AA169G00004, AA10G00474, AA57G00258, AA1G00008, AA33G00147, AA6G00213, AA26G00153, AA17G00091, AA53G00292, AA33G00195

Targets with a motif in a conserved element (98):
AA39G00185, AA87G00166, AA31G00275, AA33G00079, AA39G00271, AA30G00269, AA45G00005, AA9G00205, AA23G00077, AA4G00092, AA46G00025, AA150G00002, AA15G00116, AA31G00260, AA343G00007, AA26G00218, AA26G00388, AA54G00356, AA72G00017, AA31G00499, AA53G00632, AA87G00318, AA5G00101, AA412G00001, AA75G00009,
AA57G00328, AA26G00725, AA53G00265, AA26G00294, AA67G00010, AA7G00114, AA61G00249, AA30G00164, AA61G00645, AA46G00219, AA19G00361, AA44G00534, AA33G00076, AA50G00041, AA40G00245, AA10G00211, AA39G00498, AA120G00005, AA44G00670, AA361G00005, AA99G00003, AA44G00575, AA53G01393, AA19G00411, AA19G00214,
AA21G00428, AA21G00072, AA40G00606, AA53G00554, AA53G00457, AA53G00264, AA25G00070, AA26G00387, AA4G00246, AA53G01054, AA31G00827, AA172G00004, AA21G00473, AA37G00183, AA163G00003, AA57G00165, AA32G01153, AA61G00668, AA61G00515, AA31G00439, AA102G00284, AA32G00491, AA61G00596, AA32G00483, AA33G00329,
AA7G00143, AA31G00403, AA166G00006, AA55G00037, AA102G00281, AA26G00059, AA40G00441, AA36G00030, AA40G00585, AA8G00296, AA30G00299, AA26G00488, AA32G00986, AA39G00127, AA65G00291, AA467G00001, AA23G00011, AA12G00082, AA38G00008, AA87G00097, AA29G00154, AA15G00118, AA32G00030

Regulon: AA26G00510 targets
